MapMan bin: RNA biosynthesis > organelle machinery > RNA polymerase activities > plastid-encoded RNA polymerase (PEP) complex > essential co-factor components > component PAP8/TAC6
Species: Oryza sativa ssp. indica
Database: MapMan bin assignment (PLAZA 5.0)
Identifier: 15.6.1.2.2.8
Parent bin: RNA biosynthesis > organelle machinery > RNA polymerase activities > plastid-encoded RNA polymerase (PEP) complex > essential co-factor components

Genes assigned to this bin (2):
- OsR498G1119304900.01
- OsR498G1220815500.01
